Phosphatidylinositol phosphate biosynthesis in Callithrix jacchus

Class: Phospholipid metabolism. Proteins placed by automatic annotation (unreviewed entries).

Member: phosphatidylinositol-4,5-bisphosphate 3-kinase (EC 2.7.1.153). Genes: PIK3CA (A0A5F4W5E9)
  a 1,2-diacyl-sn-glycero-3-phospho-(1D-myo-inositol-4,5-bisphosphate) + ATP = a 1,2-diacyl-sn-glycero-3-phospho-(1D-myo-inositol-3,4,5-trisphosphate) + ADP + H(+) [RHEA:21292]
Member: phosphatidylinositol-4,5-bisphosphate 3-kinase (EC 2.7.1.153); phosphatidylinositol 3-kinase (EC 2.7.1.137). Genes: PIK3CD (U3BJR2)
  a 1,2-diacyl-sn-glycero-3-phospho-(1D-myo-inositol-4,5-bisphosphate) + ATP = a 1,2-diacyl-sn-glycero-3-phospho-(1D-myo-inositol-3,4,5-trisphosphate) + ADP + H(+) [RHEA:21292]
  a 1,2-diacyl-sn-glycero-3-phospho-(1D-myo-inositol) + ATP = a 1,2-diacyl-sn-glycero-3-phospho-(1D-myo-inositol-3-phosphate) + ADP + H(+) [RHEA:12709]
  1-octadecanoyl-2-(5Z,8Z,11Z,14Z)-eicosatetraenoyl-sn-glycero-3-phospho-1D-myo-inositol 4,5-bisphosphate + ATP = 1-octadecanoyl-2-(5Z,8Z,11Z,14Z-eicosatetraenoyl)-sn-glycero-3-phospho-(1D-myo-inositol 3,4,5-triphosphate) + ADP + H(+) [RHEA:43396]
Member: phosphatidylinositol-4,5-bisphosphate 3-kinase (EC 2.7.1.153); non-specific serine/threonine protein kinase (EC 2.7.11.1); phosphatidylinositol 3-kinase (EC 2.7.1.137); phosphatidylinositol-4-phosphate 3-kinase (EC 2.7.1.154). Genes: PIK3CG (F7INV3)
  a 1,2-diacyl-sn-glycero-3-phospho-(1D-myo-inositol-4,5-bisphosphate) + ATP = a 1,2-diacyl-sn-glycero-3-phospho-(1D-myo-inositol-3,4,5-trisphosphate) + ADP + H(+) [RHEA:21292]
  L-seryl-[protein] + ATP = O-phospho-L-seryl-[protein] + ADP + H(+) [RHEA:17989]
  a 1,2-diacyl-sn-glycero-3-phospho-(1D-myo-inositol) + ATP = a 1,2-diacyl-sn-glycero-3-phospho-(1D-myo-inositol-3-phosphate) + ADP + H(+) [RHEA:12709]
  a 1,2-diacyl-sn-glycero-3-phospho-(1D-myo-inositol 4-phosphate) + ATP = a 1,2-diacyl-sn-glycero-3-phospho-(1D-myo-inositol-3,4-bisphosphate) + ADP + H(+) [RHEA:18373]
Member: phosphatidylinositol-4,5-bisphosphate 3-kinase (EC 2.7.1.153); non-specific serine/threonine protein kinase (EC 2.7.11.1); phosphatidylinositol 3-kinase (EC 2.7.1.137). Genes: PIK3CA (U3DZL6)
  a 1,2-diacyl-sn-glycero-3-phospho-(1D-myo-inositol-4,5-bisphosphate) + ATP = a 1,2-diacyl-sn-glycero-3-phospho-(1D-myo-inositol-3,4,5-trisphosphate) + ADP + H(+) [RHEA:21292]
  L-seryl-[protein] + ATP = O-phospho-L-seryl-[protein] + ADP + H(+) [RHEA:17989]
  a 1,2-diacyl-sn-glycero-3-phospho-(1D-myo-inositol) + ATP = a 1,2-diacyl-sn-glycero-3-phospho-(1D-myo-inositol-3-phosphate) + ADP + H(+) [RHEA:12709]
  1-octadecanoyl-2-(5Z,8Z,11Z,14Z)-eicosatetraenoyl-sn-glycero-3-phospho-1D-myo-inositol 4,5-bisphosphate + ATP = 1-octadecanoyl-2-(5Z,8Z,11Z,14Z-eicosatetraenoyl)-sn-glycero-3-phospho-(1D-myo-inositol 3,4,5-triphosphate) + ADP + H(+) [RHEA:43396]
  1,2-dioctanoyl-sn-glycero-3-phospho-(1D-myo-inositol-4,5-bisphosphate) + ATP = 1,2-dioctanoyl-sn-glycero-3-phospho-(1D-myo-inositol-3,4,5-trisphosphate) + ADP + H(+) [RHEA:55632]
Member: phosphatidylinositol-4,5-bisphosphate 3-kinase (EC 2.7.1.153); non-specific serine/threonine protein kinase (EC 2.7.11.1). Genes: PIK3CB (F7CM33)
  a 1,2-diacyl-sn-glycero-3-phospho-(1D-myo-inositol-4,5-bisphosphate) + ATP = a 1,2-diacyl-sn-glycero-3-phospho-(1D-myo-inositol-3,4,5-trisphosphate) + ADP + H(+) [RHEA:21292]
  L-seryl-[protein] + ATP = O-phospho-L-seryl-[protein] + ADP + H(+) [RHEA:17989]
  1-octadecanoyl-2-(5Z,8Z,11Z,14Z)-eicosatetraenoyl-sn-glycero-3-phospho-1D-myo-inositol 4,5-bisphosphate + ATP = 1-octadecanoyl-2-(5Z,8Z,11Z,14Z-eicosatetraenoyl)-sn-glycero-3-phospho-(1D-myo-inositol 3,4,5-triphosphate) + ADP + H(+) [RHEA:43396]
Member: phosphatidylinositol-4,5-bisphosphate 3-kinase (EC 2.7.1.153); phosphatidylinositol 3-kinase (EC 2.7.1.137). Genes: PIK3CD (F6RS48)
  a 1,2-diacyl-sn-glycero-3-phospho-(1D-myo-inositol-4,5-bisphosphate) + ATP = a 1,2-diacyl-sn-glycero-3-phospho-(1D-myo-inositol-3,4,5-trisphosphate) + ADP + H(+) [RHEA:21292]
  1-octadecanoyl-2-(5Z,8Z,11Z,14Z)-eicosatetraenoyl-sn-glycero-3-phospho-1D-myo-inositol 4,5-bisphosphate + ATP = 1-octadecanoyl-2-(5Z,8Z,11Z,14Z-eicosatetraenoyl)-sn-glycero-3-phospho-(1D-myo-inositol 3,4,5-triphosphate) + ADP + H(+) [RHEA:43396]
  a 1,2-diacyl-sn-glycero-3-phospho-(1D-myo-inositol) + ATP = a 1,2-diacyl-sn-glycero-3-phospho-(1D-myo-inositol-3-phosphate) + ADP + H(+) [RHEA:12709]
Other members. Genes: PIK3CB (A0A8J8YEN0), PIK3CD (A0ACM8QRI1), PIK3CA (A0ACM8QYD5)
